Organism: Nitrospira japonica. Proteins placed by automatic annotation (unreviewed entries).

Sub-pathway: 5-aminolevulinate from L-glutamyl-tRNA(Glu)
Step 1 of 2: glutamyl-tRNA reductase (EC 1.2.1.70). Genes: hemA (NSJP_3578, A0A1W1I9S7)
  (S)-4-amino-5-oxopentanoate + tRNA(Glu) + NADP(+) = L-glutamyl-tRNA(Glu) + NADPH + H(+) [RHEA:12344]
Step 2 of 2: glutamate-1-semialdehyde 2,1-aminomutase (EC 5.4.3.8). Genes: hemL (NSJP_0912, A0A1W1I266)
  (S)-4-amino-5-oxopentanoate = 5-aminolevulinate [RHEA:14265]

Sub-pathway: coproporphyrinogen-III from 5-aminolevulinate
Step 1 of 4: porphobilinogen synthase (EC 4.2.1.24). Genes: hemB (NSJP_3574, A0A1W1I9Z9)
  2 5-aminolevulinate = porphobilinogen + 2 H2O + H(+) [RHEA:24064]
Step 4 of 4: uroporphyrinogen decarboxylase (EC 4.1.1.37). Genes: hemE (NSJP_2192, A0A1W1I5U0)
  uroporphyrinogen III + 4 H(+) = coproporphyrinogen III + 4 CO2 [RHEA:19865]

Pathway: protoporphyrin-IX biosynthesis (porphyrin-containing compound metabolism) in Nitrospira japonica.
